Peptidoglycan biosynthesis in Gordonia iterans

Class: Cell wall biogenesis. Proteins placed by automatic annotation (unreviewed entries).

Member: D-alanine--D-alanine ligase (EC 6.3.2.4). Genes: ddl (C6V83_02525, A0A2S0KCB7)
  2 D-alanine + ATP = D-alanyl-D-alanine + ADP + phosphate + H(+) [RHEA:11224]
Member: UDP-N-acetylmuramate dehydrogenase (EC 1.3.1.98). Genes: murB (C6V83_17455, A0A2S0KL02)
  UDP-N-acetyl-alpha-D-muramate + NADP(+) = UDP-N-acetyl-3-O-(1-carboxyvinyl)-alpha-D-glucosamine + NADPH + H(+) [RHEA:12248]
Member: glutamate racemase (EC 5.1.1.3). Genes: murI (C6V83_07925, A0A2S0KEU1)
  L-glutamate = D-glutamate [RHEA:12813]
Member: UDP-N-acetylmuramoyl-L-alanine--D-glutamate ligase (EC 6.3.2.9). Genes: murD (C6V83_12765, A0A2S0KH67)
  UDP-N-acetyl-alpha-D-muramoyl-L-alanine + D-glutamate + ATP = UDP-N-acetyl-alpha-D-muramoyl-L-alanyl-D-glutamate + ADP + phosphate + H(+) [RHEA:16429]
Member: UDP-N-acetylglucosamine 1-carboxyvinyltransferase (EC 2.5.1.7). Genes: murA (C6V83_07715, A0A2S0KEU9)
  phosphoenolpyruvate + UDP-N-acetyl-alpha-D-glucosamine = UDP-N-acetyl-3-O-(1-carboxyvinyl)-alpha-D-glucosamine + phosphate [RHEA:18681]
Member: UDP-N-acetylmuramate--L-alanine ligase (EC 6.3.2.8). Genes: murC (C6V83_12750, A0A2S0KH41)
  UDP-N-acetyl-alpha-D-muramate + L-alanine + ATP = UDP-N-acetyl-alpha-D-muramoyl-L-alanine + ADP + phosphate + H(+) [RHEA:23372]
Member: UDP-N-acetylmuramoyl-L-alanyl-D-glutamate--2,6-diaminopimelate ligase (EC 6.3.2.13). Genes: murE (C6V83_12775, A0A2S0KKN7)
  UDP-N-acetyl-alpha-D-muramoyl-L-alanyl-D-glutamate + meso-2,6-diaminopimelate + ATP = UDP-N-acetyl-alpha-D-muramoyl-L-alanyl-gamma-D-glutamyl-meso-2,6-diaminopimelate + ADP + phosphate + H(+) [RHEA:23676]
Member: peptidoglycan glycosyltransferase (EC 2.4.99.28). Genes: ftsW (C6V83_12760, A0A2S0KH27)
  [GlcNAc-(1->4)-Mur2Ac(oyl-L-Ala-gamma-D-Glu-L-Lys-D-Ala-D-Ala)](n)-di-trans,octa-cis-undecaprenyl diphosphate + beta-D-GlcNAc-(1->4)-Mur2Ac(oyl-L-Ala-gamma-D-Glu-L-Lys-D-Ala-D-Ala)-di-trans,octa-cis-undecaprenyl diphosphate = [GlcNAc-(1->4)-Mur2Ac(oyl-L-Ala-gamma-D-Glu-L-Lys-D-Ala-D-Ala)](n+1)-di-trans,octa-cis-undecaprenyl diphosphate + di-trans,octa-cis-undecaprenyl diphosphate + H(+) [RHEA:23708]
Member: UDP-N-acetylmuramoyl-tripeptide--D-alanyl-D-alanine ligase (EC 6.3.2.10). Genes: murF (C6V83_02530, A0A2S0KCF1)
  D-alanyl-D-alanine + UDP-N-acetyl-alpha-D-muramoyl-L-alanyl-gamma-D-glutamyl-meso-2,6-diaminopimelate + ATP = UDP-N-acetyl-alpha-D-muramoyl-L-alanyl-gamma-D-glutamyl-meso-2,6-diaminopimeloyl-D-alanyl-D-alanine + ADP + phosphate + H(+) [RHEA:28374]
Member: phospho-N-acetylmuramoyl-pentapeptide-transferase (EC 2.7.8.13). Genes: mraY (C6V83_12770, A0A2S0KH35)
  UDP-N-acetyl-alpha-D-muramoyl-L-alanyl-gamma-D-glutamyl-meso-2,6-diaminopimeloyl-D-alanyl-D-alanine + di-trans,octa-cis-undecaprenyl phosphate = di-trans,octa-cis-undecaprenyl diphospho-N-acetyl-alpha-D-muramoyl-L-alanyl-D-glutamyl-meso-2,6-diaminopimeloyl-D-alanyl-D-alanine + UMP [RHEA:28386]
Member: undecaprenyldiphospho-muramoylpentapeptide beta-N-acetylglucosaminyltransferase (EC 2.4.1.227). Genes: murG (C6V83_12755, A0A2S0KKM3)
  di-trans,octa-cis-undecaprenyl diphospho-N-acetyl-alpha-D-muramoyl-L-alanyl-D-glutamyl-meso-2,6-diaminopimeloyl-D-alanyl-D-alanine + UDP-N-acetyl-alpha-D-glucosamine = di-trans,octa-cis-undecaprenyl diphospho-[N-acetyl-alpha-D-glucosaminyl-(1->4)]-N-acetyl-alpha-D-muramoyl-L-alanyl-D-glutamyl-meso-2,6-diaminopimeloyl-D-alanyl-D-alanine + UDP + H(+) [RHEA:31227]
Member: lipid II isoglutaminyl synthase (glutamine-hydrolyzing) (EC 6.3.5.13); glutaminase (EC 3.5.1.2). Genes: gatD (C6V83_02710, A0A2S0KCE3)
  beta-D-GlcNAc-(1->4)-Mur2Ac(oyl-L-Ala-gamma-D-Glu-L-Lys-D-Ala-D-Ala)-di-trans,octa-cis-undecaprenyl diphosphate + L-glutamine + ATP + H2O = beta-D-GlcNAc-(1->4)-Mur2Ac(oyl-L-Ala-D-isoglutaminyl-L-Lys-D-Ala-D-Ala)-di-trans,octa-cis-undecaprenyl diphosphate + L-glutamate + ADP + phosphate + H(+) [RHEA:57928]
  L-glutamine + H2O = L-glutamate + NH4(+) [RHEA:15889]
Member: lipid II isoglutaminyl synthase (glutamine-hydrolyzing) (EC 6.3.5.13). Genes: murT (C6V83_02715, A0A2S0KCF4)
  beta-D-GlcNAc-(1->4)-Mur2Ac(oyl-L-Ala-gamma-D-Glu-L-Lys-D-Ala-D-Ala)-di-trans,octa-cis-undecaprenyl diphosphate + L-glutamine + ATP + H2O = beta-D-GlcNAc-(1->4)-Mur2Ac(oyl-L-Ala-D-isoglutaminyl-L-Lys-D-Ala-D-Ala)-di-trans,octa-cis-undecaprenyl diphosphate + L-glutamate + ADP + phosphate + H(+) [RHEA:57928]
  beta-D-GlcNAc-(1->4)-Mur2Ac(oyl-L-Ala-gamma-D-Glu-L-Lys-D-Ala-D-Ala)-di-trans,octa-cis-undecaprenyl diphosphate + ATP = beta-D-GlcNAc-(1->4)-Mur2Ac(oyl-L-Ala-gamma-D-O-P-Glu-L-Lys-D-Ala-D-Ala)-di-trans,octa-cis-undecaprenyl diphosphate + ADP [RHEA:59488]
  beta-D-GlcNAc-(1->4)-Mur2Ac(oyl-L-Ala-gamma-D-O-P-Glu-L-Lys-D-Ala-D-Ala)-di-trans,octa-cis-undecaprenyl diphosphate + NH4(+) = beta-D-GlcNAc-(1->4)-Mur2Ac(oyl-L-Ala-D-isoglutaminyl-L-Lys-D-Ala-D-Ala)-di-trans,octa-cis-undecaprenyl diphosphate + phosphate + H(+) [RHEA:57932]
Other members. Genes: C6V83_08145 (A0A2S0KF20), C6V83_08665 (A0A2S0KF89), C6V83_11020 (A0A2S0KGB6)
